AGORA2 Eubacterium dolichum DSM 3991: Fatty acid synthesis
Organism: Eubacterium dolichum DSM 3991
29 reactions and 4 genes.

- 3-Oxodecanoyl-[acyl-carrier protein] + proton + Nicotinamide adenine dinucleotide phosphate - reduced <-> (R)-3-Hydroxydecanoyl-[acyl-carrier protein] + Nicotinamide adenine dinucleotide phosphate in the cytosol. 3-oxoacyl-[acyl-carrier-protein] reductase (n-C10:0) (EC 1.1.1.100), encoded by 428127.7.peg.1808 or 428127.7.peg.62 or 428127.7.peg.641.
- 10-methyl-3-oxo-undecanoyl-ACP + proton + Nicotinamide adenine dinucleotide phosphate - reduced <-> 10-methyl-3-hydroxy-undecanoyl-ACP + Nicotinamide adenine dinucleotide phosphate in the cytosol. 10-methyl-3-oxo-undecanoyl-ACPNADP+ oxidoreductase (EC 1.1.1.100), encoded by 428127.7.peg.1808 or 428127.7.peg.62 or 428127.7.peg.641.
- 10-methyl-3-oxo-dodecanoyl-ACP + proton + Nicotinamide adenine dinucleotide phosphate - reduced <-> 10-methyl-3-hydroxy-dodecanoyl-ACP + Nicotinamide adenine dinucleotide phosphate in the cytosol. 10-methyl-3-oxo-dodecanoyl-ACPNADP+ oxidoreductase (EC 1.1.1.100), encoded by 428127.7.peg.1808 or 428127.7.peg.62 or 428127.7.peg.641.
- 11-methyl-3-oxo-dodecanoyl-ACP + proton + Nicotinamide adenine dinucleotide phosphate - reduced <-> 11-methyl-3-hydroxy-dodecanoyl-ACP + Nicotinamide adenine dinucleotide phosphate in the cytosol. 11-methyl-3-oxo-dodecanoyl-ACPNADP+ oxidoreductase (EC 1.1.1.100), encoded by 428127.7.peg.1808 or 428127.7.peg.62 or 428127.7.peg.641.
- 3-Oxododecanoyl-[acyl-carrier protein] + proton + Nicotinamide adenine dinucleotide phosphate - reduced <-> (R)-3-Hydroxydodecanoyl-[acyl-carrier protein] + Nicotinamide adenine dinucleotide phosphate in the cytosol. 3-oxoacyl-[acyl-carrier-protein] reductase (n-C12:0) (EC 1.1.1.100), encoded by 428127.7.peg.1808 or 428127.7.peg.62 or 428127.7.peg.641.
- 12-methyl-3-oxo-tridecanoyl-ACP + proton + Nicotinamide adenine dinucleotide phosphate - reduced <-> 12-methyl-3-hydroxy-tridecanoyl-ACP + Nicotinamide adenine dinucleotide phosphate in the cytosol. 12-methyl-3-oxo-tridecanoyl-ACPNADP+ oxidoreductase (EC 1.1.1.100), encoded by 428127.7.peg.1808 or 428127.7.peg.62 or 428127.7.peg.641.
- 12-methyl-3-oxo-tetra-decanoyl-ACP + proton + Nicotinamide adenine dinucleotide phosphate - reduced <-> 12-methyl-3-hydroxy-tetra-decanoyl-ACP + Nicotinamide adenine dinucleotide phosphate in the cytosol. 12-methyl-3-oxo-tetra-decanoyl-ACPNADP+ oxidoreductase (EC 1.1.1.100), encoded by 428127.7.peg.1808 or 428127.7.peg.62 or 428127.7.peg.641.
- 13-methyl-3-oxo-tetra-decanoyl-ACP + proton + Nicotinamide adenine dinucleotide phosphate - reduced <-> 13-methyl-3-hydroxy-tetra-decanoyl-ACP + Nicotinamide adenine dinucleotide phosphate in the cytosol. 13-methyl-3-oxo-tetra-decanoyl-ACPNADP+ oxidoreductase (EC 1.1.1.100), encoded by 428127.7.peg.1808 or 428127.7.peg.62 or 428127.7.peg.641.
- 3-Oxotetradecanoyl-[acyl-carrier protein] + proton + Nicotinamide adenine dinucleotide phosphate - reduced <-> (R)-3-Hydroxytetradecanoyl-[acyl-carrier protein] + Nicotinamide adenine dinucleotide phosphate in the cytosol. 3-oxoacyl-[acyl-carrier-protein] reductase (n-C14:0) (EC 1.1.1.100), encoded by 428127.7.peg.1808 or 428127.7.peg.62 or 428127.7.peg.641.
- 14-methyl-3-oxo-pentadecanoyl-ACP + proton + Nicotinamide adenine dinucleotide phosphate - reduced <-> 14-methyl-3-hydroxy-pentadecanoyl-ACP + Nicotinamide adenine dinucleotide phosphate in the cytosol. 14-methyl-3-oxo-pentadecanoyl-ACPNADP+ oxidoreductase (EC 1.1.1.100), encoded by 428127.7.peg.1808 or 428127.7.peg.62 or 428127.7.peg.641.
- 14-methyl-3-oxo-hexa-decanoyl-ACP + proton + Nicotinamide adenine dinucleotide phosphate - reduced <-> 14-methyl-3-hydroxy-hexa-decanoyl-ACP + Nicotinamide adenine dinucleotide phosphate in the cytosol. 14-methyl-3-oxo-hexa-decanoyl-ACPNADP+ oxidoreductase (EC 1.1.1.100), encoded by 428127.7.peg.1808 or 428127.7.peg.62 or 428127.7.peg.641.
- 15-methyl-3-oxo-hexa-decanoyl-ACP + proton + Nicotinamide adenine dinucleotide phosphate - reduced <-> 15-methyl-3-hydroxy-hexa-decanoyl-ACP + Nicotinamide adenine dinucleotide phosphate in the cytosol. 15-methyl-3-oxo-hexa-decanoyl-ACPNADP+ oxidoreductase (EC 1.1.1.100), encoded by 428127.7.peg.1808 or 428127.7.peg.62 or 428127.7.peg.641.
- 3-Oxohexadecanoyl-[acyl-carrier protein] + proton + Nicotinamide adenine dinucleotide phosphate - reduced <-> R-3-hydroxypalmitoyl-[acyl-carrier protein] + Nicotinamide adenine dinucleotide phosphate in the cytosol. 3-oxoacyl-[acyl-carrier-protein] reductase (n-C16:0) (EC 1.1.1.100), encoded by 428127.7.peg.1808 or 428127.7.peg.62 or 428127.7.peg.641.
- 3-Oxooctadecanoyl-[acyl-carrier protein] + proton + Nicotinamide adenine dinucleotide phosphate - reduced <-> (R)-3-Hydroxyoctadecanoyl-[acyl-carrier protein] + Nicotinamide adenine dinucleotide phosphate in the cytosol. 3-oxoacyl-[acyl-carrier-protein] reductase (n-C18:0) (EC 1.1.1.100), encoded by 428127.7.peg.1808 or 428127.7.peg.62 or 428127.7.peg.641.
- Acetoacetyl-ACP + proton + Nicotinamide adenine dinucleotide phosphate - reduced <-> (3R)-3-Hydroxyacyl-[acyl-carrier protein] + Nicotinamide adenine dinucleotide phosphate in the cytosol. 3-oxoacyl-[acyl-carrier-protein] reductase (n-C4:0) (EC 1.1.1.100), encoded by 428127.7.peg.1808 or 428127.7.peg.62 or 428127.7.peg.641.
- 4-methyl-3-oxo-pentanoyl-ACP + proton + Nicotinamide adenine dinucleotide phosphate - reduced <-> 4-methyl-3-hydroxy-pentanoyl-ACP + Nicotinamide adenine dinucleotide phosphate in the cytosol. 4-methyl-3-oxo-pentanoyl-ACPNADP+ oxidoreductase (EC 1.1.1.100), encoded by 428127.7.peg.1808 or 428127.7.peg.62 or 428127.7.peg.641.
- 4-methyl-3-oxo-hexanoyl-ACP + proton + Nicotinamide adenine dinucleotide phosphate - reduced <-> 4-methyl-3-hydroxy-hexanoyl-ACP + Nicotinamide adenine dinucleotide phosphate in the cytosol. 4-methyl-3-oxo-hexanoyl-ACPNADP+ oxidoreductase (EC 1.1.1.100), encoded by 428127.7.peg.1808 or 428127.7.peg.62 or 428127.7.peg.641.
- 5-methyl-3-oxo-hexanoyl-ACP + proton + Nicotinamide adenine dinucleotide phosphate - reduced <-> 5-methyl-3-hydroxy-hexanoyl-ACP + Nicotinamide adenine dinucleotide phosphate in the cytosol. 5-methyl-3-oxo-hexanoyl-ACPNADP+ oxidoreductase (EC 1.1.1.100), encoded by 428127.7.peg.1808 or 428127.7.peg.62 or 428127.7.peg.641.
- 3-Oxohexanoyl-[acyl-carrier protein] + proton + Nicotinamide adenine dinucleotide phosphate - reduced <-> (R)-3-Hydroxyhexanoyl-[acyl-carrier protein] + Nicotinamide adenine dinucleotide phosphate in the cytosol. 3-oxoacyl-[acyl-carrier-protein] reductase (n-C6:0) (EC 1.1.1.100), encoded by 428127.7.peg.1808 or 428127.7.peg.62 or 428127.7.peg.641.
- 6-methyl-3-oxo-heptanoyl-ACP + proton + Nicotinamide adenine dinucleotide phosphate - reduced <-> 6-methyl-3-hydroxy-heptanoyl-ACP + Nicotinamide adenine dinucleotide phosphate in the cytosol. 6-methyl-3-oxo-heptanoyl-ACPNADP+ oxidoreductase (EC 1.1.1.100), encoded by 428127.7.peg.1808 or 428127.7.peg.62 or 428127.7.peg.641.
- 6-methyl-3-oxo-octanoyl-ACP + proton + Nicotinamide adenine dinucleotide phosphate - reduced <-> 6-methyl-3-hydroxy-octanoyl-ACP + Nicotinamide adenine dinucleotide phosphate in the cytosol. 6-methyl-3-oxo-octanoyl-ACPNADP+ oxidoreductase (EC 1.1.1.100), encoded by 428127.7.peg.1808 or 428127.7.peg.62 or 428127.7.peg.641.
- 7-methyl-3-oxo-octanoyl-ACP + proton + Nicotinamide adenine dinucleotide phosphate - reduced <-> 7-methyl-3-hydroxy-octanoyl-ACP + Nicotinamide adenine dinucleotide phosphate in the cytosol. 7-methyl-3-oxo-octanoyl-ACPNADP+ oxidoreductase (EC 1.1.1.100), encoded by 428127.7.peg.1808 or 428127.7.peg.62 or 428127.7.peg.641.
- 3-Oxooctanoyl-[acyl-carrier protein] + proton + Nicotinamide adenine dinucleotide phosphate - reduced <-> (R)-3-Hydroxyoctanoyl-[acyl-carrier protein] + Nicotinamide adenine dinucleotide phosphate in the cytosol. 3-oxoacyl-[acyl-carrier-protein] reductase (n-C8:0) (EC 1.1.1.100), encoded by 428127.7.peg.1808 or 428127.7.peg.62 or 428127.7.peg.641.
- 8-methyl-3-oxo-decanoyl-ACP + proton + Nicotinamide adenine dinucleotide phosphate - reduced <-> 8-methyl-3-hydroxy-decanoyl-ACP + Nicotinamide adenine dinucleotide phosphate in the cytosol. 8-methyl-3-oxo-decanoyl-ACPNADP+ oxidoreductase (EC 1.1.1.100), encoded by 428127.7.peg.1808 or 428127.7.peg.62 or 428127.7.peg.641.
- 8-methyl-3-oxo-nonanoyl-ACP + proton + Nicotinamide adenine dinucleotide phosphate - reduced <-> 8-methyl-3-hydroxy-nonanoyl-ACP + Nicotinamide adenine dinucleotide phosphate in the cytosol. 8-methyl-3-oxo-nonanoyl-ACPNADP+ oxidoreductase (EC 1.1.1.100), encoded by 428127.7.peg.1808 or 428127.7.peg.62 or 428127.7.peg.641.
- 9-methyl-3-oxo-decanoyl-ACP + proton + Nicotinamide adenine dinucleotide phosphate - reduced <-> 9-methyl-3-hydroxy-decanoyl-ACP + Nicotinamide adenine dinucleotide phosphate in the cytosol. 9-methyl-3-oxo-decanoyl-ACPNADP+ oxidoreductase (EC 1.1.1.100), encoded by 428127.7.peg.1808 or 428127.7.peg.62 or 428127.7.peg.641.
- (R)-3-hydroxybutanoyl-CoA(4-) <-> crotonoyl-CoA(4-) + Water in the cytosol. 3-hydroxyacyl-CoA ((R)-3-hydroxybutanoyl-CoA) (EC 4.2.1.55), encoded by 428127.7.peg.1751.
- (S)-3-hydroxybutanoyl-CoA(4-) <-> crotonoyl-CoA(4-) + Water in the cytosol. 3-hydroxyacyl-CoA dehydratase (3-hydroxybutanoyl-CoA) (EC 4.2.1.17), no gene assigned.
- Acetoacetyl-CoA + proton + Nicotinamide adenine dinucleotide - reduced <-> (S)-3-hydroxybutanoyl-CoA(4-) + Nicotinamide adenine dinucleotide in the cytosol. 3-hydroxyacyl-CoA dehydrogenase (acetoacetyl-CoA) (EC 1.1.1.35), no gene assigned.

Genes: 428127.7.peg.1808, 428127.7.peg.62, 428127.7.peg.641, 428127.7.peg.1751